A KEGG organism pathway
Organism: Streptomyces tubercidicus (Prokaryotes > Bacteria > Actinomycetota > Streptomyces)
The steps and any description are KEGG's general ones. This genome's genes are matched to them by orthology.

Reaction sequence 1 (genes listed for only part of it)
(1) Chorismate => 2-Amino-2-deoxyisochorismate. 2-Amino-2-deoxyisochorismate + L-Glutamate <=> Chorismate + L-Glutamine (R08956, EC 2.6.1.86). Catalysed by 2-amino-4-deoxychorismate synthase: STRTU_005063, STRTU_005284.
(2) 2-Amino-2-deoxyisochorismate => (5S,6S)-6-Amino-5-hydroxycyclohexa-1,3-diene-1-carboxylate. 2-Amino-2-deoxyisochorismate + H2O <=> (5S,6S)-6-Amino-5-hydroxycyclohexa-1,3-diene-1-carboxylate + Pyruvate (R11463, EC 3.3.2.15). Catalysed by trans-2,3-dihydro-3-hydroxyanthranilic acid synthase: STRTU_005062.
(3) (5S,6S)-6-Amino-5-hydroxycyclohexa-1,3-diene-1-carboxylate <=> (1R,6S)-6-Amino-5-oxocyclohex-2-ene-1-carboxylate (R09707, EC 5.3.3.17). Catalysed by trans-2,3-dihydro-3-hydroxyanthranilate isomerase: STRTU_005064.
(4) (1R,6S)-6-Amino-5-oxocyclohex-2-ene-1-carboxylate => (1R,5aS,6R)-4a-Hydroxy-1,4,4a,5,5a,6,9,10a-octahydrophenazine-1,6-dicarboxylate. 2 (1R,6S)-6-Amino-5-oxocyclohex-2-ene-1-carboxylate <=> (1R,5aS,6R)-4a-Hydroxy-1,4,4a,5,5a,6,9,10a-octahydrophenazine-1,6-dicarboxylate + H2O (R11568). Catalysed by phenazine biosynthesis protein: STRTU_005060.
(5) (1R,5aS,6R)-4a-Hydroxy-1,4,4a,5,5a,6,9,10a-octahydrophenazine-1,6-dicarboxylate => (1R,6R)-1,4,5,5a,6,9-Hexahydrophenazine-1,6-dicarboxylate. (1R,5aS,6R)-4a-Hydroxy-1,4,4a,5,5a,6,9,10a-octahydrophenazine-1,6-dicarboxylate <=> (1R,6R)-1,4,5,5a,6,9-Hexahydrophenazine-1,6-dicarboxylate + H2O (R11569). Catalysed by phenazine biosynthesis protein: STRTU_005060.
(6) (1R,6R)-1,4,5,5a,6,9-Hexahydrophenazine-1,6-dicarboxylate => (1R,10aS)-1,4,10,10a-Tetrahydrophenazine-1-carboxylate. (1R,6R)-1,4,5,5a,6,9-Hexahydrophenazine-1,6-dicarboxylate + Oxygen <=> (1R,10aS)-1,4,10,10a-Tetrahydrophenazine-1-carboxylate + Hydrogen peroxide + CO2 (R11570). Non-enzymatic.
(7) (1R,10aS)-1,4,10,10a-Tetrahydrophenazine-1-carboxylate => (10aS)-10,10a-Dihydrophenazine-1-carboxylate. (1R,10aS)-1,4,10,10a-Tetrahydrophenazine-1-carboxylate + Oxygen <=> (10aS)-10,10a-Dihydrophenazine-1-carboxylate + Hydrogen peroxide (R11491, EC 1.10.3.16). Catalysed by dihydrophenazinedicarboxylate synthase: phzG (STRTU_005065).
(8) (10aS)-10,10a-Dihydrophenazine-1-carboxylate <=> 5,10-Dihydrophenazine-1-carboxylate (R11576). Non-enzymatic.
(9) 5,10-Dihydrophenazine-1-carboxylate => Phenazine-1-carboxylate. 5,10-Dihydrophenazine-1-carboxylate + Oxygen <=> Phenazine-1-carboxylate + Hydrogen peroxide (R11577). Non-enzymatic.
(10) Phenazine-1-carboxylate => 5-Methylphenazine-1-carboxylate. Reaction R11533. No gene is listed for this step.
(11) 5-Methylphenazine-1-carboxylate => Pyocyanine. 5-Methylphenazine-1-carboxylate + NADH + Oxygen <=> Pyocyanine + NAD+ + CO2 + H2O (R11346, EC 1.14.13.218). Catalysed by 5-methylphenazine-1-carboxylate 1-monooxygenase: STRTU_006378.

Further reactions
Chorismate => Anthranilate. Chorismate + L-Glutamine <=> Anthranilate + Pyruvate + L-Glutamate (R00986, EC 4.1.3.27). Catalysed by anthranilate synthase component I: STRTU_005363.
(1R,6R)-1,4,5,5a,6,9-Hexahydrophenazine-1,6-dicarboxylate => (1R,10aS)-1,4,10,10a-Tetrahydrophenazine-1,6-dicarboxylate. (1R,6R)-1,4,5,5a,6,9-Hexahydrophenazine-1,6-dicarboxylate + Oxygen <=> (1R,10aS)-1,4,10,10a-Tetrahydrophenazine-1,6-dicarboxylate + Hydrogen peroxide (R11489, EC 1.10.3.16). Catalysed by dihydrophenazinedicarboxylate synthase: phzG.
(1R,10aS)-1,4,10,10a-Tetrahydrophenazine-1,6-dicarboxylate => (5aS)-5,5a-Dihydrophenazine-1,6-dicarboxylate. (1R,10aS)-1,4,10,10a-Tetrahydrophenazine-1,6-dicarboxylate + Oxygen <=> (5aS)-5,5a-Dihydrophenazine-1,6-dicarboxylate + Hydrogen peroxide (R11490, EC 1.10.3.16). Catalysed by dihydrophenazinedicarboxylate synthase: phzG.
(1R)-1,4,5,10-Tetrahydrophenazine-1-carboxylate => 5,10-Dihydrophenazine-1-carboxylate. (1R)-1,4,5,10-Tetrahydrophenazine-1-carboxylate + Oxygen <=> 5,10-Dihydrophenazine-1-carboxylate + Hydrogen peroxide (R11492, EC 1.10.3.16). Catalysed by dihydrophenazinedicarboxylate synthase: phzG.
Phenazine-1-carboxylate => 1-Hydroxyphenazine. Phenazine-1-carboxylate + NADH + Oxygen + H+ <=> 1-Hydroxyphenazine + NAD+ + CO2 + H2O (R11578, EC 1.14.13.218). Catalysed by 5-methylphenazine-1-carboxylate 1-monooxygenase: STRTU_006378.

Compounds on the reference map, across all species
Anthranilate; Chorismate; Pyocyanine; Octanoyl-CoA; Anthraniloyl-CoA; 2-Heptyl-3-hydroxy-quinolone; Phenazine-1,6-dicarboxylic acid; 2-Amino-2-deoxyisochorismate; (5S,6S)-6-Amino-5-hydroxycyclohexa-1,3-diene-1-carboxylate; (1R,6S)-6-Amino-5-oxocyclohex-2-ene-1-carboxylate; 2-Heptyl-4(1H)-quinolone; 5,10-Dihydrophenazine-1-carboxylate; 9-(Dimethylallyl)-5,10-dihydrophenazine-1-carboxylate; 5-Methylphenazine-1-carboxylate; (1R,6R)-1,4,5,5a,6,9-Hexahydrophenazine-1,6-dicarboxylate; (1R,10aS)-1,4,10,10a-Tetrahydrophenazine-1,6-dicarboxylate; (5aS)-5,5a-Dihydrophenazine-1,6-dicarboxylate; (1R,10aS)-1,4,10,10a-Tetrahydrophenazine-1-carboxylate; (10aS)-10,10a-Dihydrophenazine-1-carboxylate; (1R)-1,4,5,10-Tetrahydrophenazine-1-carboxylate; Phenazine-1-carboxylate; (2-Aminobenzoyl)acetyl-CoA; (2-Aminobenzoyl)acetate; (1R,5aS,6R)-4a-Hydroxy-1,4,4a,5,5a,6,9,10a-octahydrophenazine-1,6-dicarboxylate; 5,10-Dihydrophenazine-1,6-dicarboxylate; 5,10-Dihydrophenazine; Phenazine; 1-Hydroxyphenazine; S-Anthraniloyl-L-cysteinyl-protein; S-Octanoyl-L-cysteinyl-protein; 1-(2-Aminophenyl)decane-1,3-dione

The pathway described above: Phenazine biosynthesis - Streptomyces tubercidicus
KEGG pathway stud00405
Class: Metabolism > Biosynthesis of other secondary metabolites

Related pathways
Phenylalanine, tyrosine and tryptophan biosynthesis
